Organism: Oryza alta
Source: MapMan bin assignment (PLAZA 5.0)

Genes assigned to this bin (2):
- GWHGAZTO004214
- GWHGAZTO056540

MapMan bin: Vesicle trafficking > endocytic trafficking > ESCRT-mediated sorting > ESCRT-II complex > component VPS25
Identifier: 22.4.1.2.2
Parent bin: Vesicle trafficking > endocytic trafficking > ESCRT-mediated sorting > ESCRT-II complex
